A KEGG organism pathway
Organism: Mitsuaria sp. 7 (Prokaryotes > Bacteria > Betaproteobacteria > Roseateles)
Projected from a reference pathway through KEGG orthologs, so not all of it need apply to this organism.

## Genes
rpoB (ABE85_20320): DNA-directed RNA polymerase subunit beta [K03043; EC 2.7.7.6]
ABE85_20315: DNA-directed RNA polymerase subunit beta' [K03046; EC 2.7.7.6]
ABE85_20155: DNA-directed RNA polymerase subunit alpha [K03040; EC 2.7.7.6]
ABE85_13380: DNA-directed RNA polymerase subunit omega [K03060; EC 2.7.7.6]

Name of this pathway: RNA polymerase - Mitsuaria sp. 7
KEGG pathway miu03020
Class: Genetic Information Processing > Transcription
